Organism: Porphyromonas gingivalis W83. Proteins placed by automatic annotation (unreviewed entries).

Member: 3-oxoacyl-[acyl-carrier-protein] reductase (EC 1.1.1.100). Genes: fabG (PG_1239, Q7MAW1)
  a (3R)-hydroxyacyl-[ACP] + NADP(+) = a 3-oxoacyl-[ACP] + NADPH + H(+) [RHEA:17397]
Member: beta-ketoacyl-[acyl-carrier-protein] synthase I (EC 2.3.1.41); beta-ketoacyl-[acyl-carrier-protein] synthase II (EC 2.3.1.179). Genes: fabF (PG_1764, Q7MAV6)
  a fatty acyl-[ACP] + malonyl-[ACP] + H(+) = a 3-oxoacyl-[ACP] + holo-[ACP] + CO2 [RHEA:22836]
  (9Z)-hexadecenoyl-[ACP] + malonyl-[ACP] + H(+) = 3-oxo-(11Z)-octadecenoyl-[ACP] + holo-[ACP] + CO2 [RHEA:55040]

Pathway: fatty acid biosynthesis (lipid metabolism) in Porphyromonas gingivalis W83.
